Organism: Terrilactibacillus tamarindi. Proteins placed by automatic annotation (unreviewed entries).

Sub-pathway: AMP from ADP
Step 1 of 1: adenylate kinase (EC 2.7.4.3). Genes: adk (GMB86_12095, A0A6N8CU03)
  AMP + ATP = 2 ADP [RHEA:12973]

Sub-pathway: AMP from adenine
Step 1 of 1: adenine phosphoribosyltransferase (EC 2.4.2.7). Genes: apt (GMB86_10525, A0A6N8CRY4)
  AMP + diphosphate = 5-phospho-alpha-D-ribose 1-diphosphate + adenine [RHEA:16609]

Pathway: AMP biosynthesis via salvage pathway (purine metabolism) in Terrilactibacillus tamarindi.
